Organism: Candidatus Wolfebacteria bacterium GW2011 GWB1 47 1, genome GCA_001029635.1 (Other_Bacteria); 2 of 7 orthologous groups of one pathway present.

- NrdD, Anaerobic ribonucleoside-triphosphate reductase (COG1328; EC 1.1.98.6): UX70_C0001G1035 (AKM78726.1, 873 aa)
- ThyA, Thymidylate synthase (COG0207; EC 2.1.1.45): UX70_C0001G0868 (AKM78578.1, 275 aa)
Not found in this genome: Dcd (COG0717), Dut (COG0756), Dut2 (COG4508), ThyX (COG1351), Tmk (COG0125)

Pathway or system: Thymidylate biosynthesis.
